A KEGG organism pathway
Organism: Vibrio cidicii (Prokaryotes > Bacteria > other Gammaproteobacteria > Vibrio)
The steps and any description are KEGG's general ones. This genome's genes are matched to them by orthology.
Only part of this genome's gene assignments is listed here.

Genes:
  ffs (ACSEYT_09950): signal recognition particle 4.5S RNA [K01983]
  secE (ACSEYT_13925): preprotein translocase subunit SecE [K03073]
  secF (ACSEYT_11635): preprotein translocase subunit SecF [K03074]
  secG (ACSEYT_03105): preprotein translocase subunit SecG [K03075]
  secY (ACSEYT_13125): preprotein translocase subunit SecY [K03076]
  lspA (ACSEYT_11935): signal peptidase II [K03101; EC 3.4.23.36]
  ftsY (ACSEYT_14270): fused signal recognition particle receptor [K03110]
  tatA (ACSEYT_00490): sec-independent protein translocase protein TatA [K03116]
  tatC (ACSEYT_00500): sec-independent protein translocase protein TatC [K03118]
  yajC (ACSEYT_11645): preprotein translocase subunit YajC [K03210]

This pathway is Protein export - Vibrio cidicii.
KEGG pathway vcid03060
Class: Genetic Information Processing > Folding, sorting and degradation
